One subsystem of EMBL GEMs Paracoccus saliphilus DSM 18447, a genome-scale metabolic model of Paracoccus saliphilus DSM 18447: 13 reactions and 18 genes.
The model file names no subsystems; reactions are grouped by the subsystem or pathway that their identifiers have in BiGG, VMH, KEGG or MetaCyc, so a group may be only a fragment of its pathway.

reaction | equation | compartment | EC | gene rule | PMID
Aspartate kinase | L-Aspartate + ATP ⇌ 4-Phospho-L-aspartate + ADP | cytosol | 2.7.2.4 | WP_076522547.1 or WP_076525542.1 | -
Aspartate-semialdehyde dehydrogenase | L-Aspartate 4-semialdehyde + Nicotinamide adenine dinucleotide phosphate + Phosphate ⇌ 4-Phospho-L-aspartate + H+ + Nicotinamide adenine dinucleotide phosphate - reduced | cytosol | 1.2.1.11 | WP_076522421.1 | -
L-allo-threonine dehydrogenase | L-Allo-threonine + Nicotinamide adenine dinucleotide phosphate ⇌ L-2-Amino-3-oxobutanoate + H+ + Nicotinamide adenine dinucleotide phosphate - reduced | cytosol | 1.1.1.381 | WP_076528276.1 | -
Homoserine dehydrogenase (NADPH) | L-Homoserine + Nicotinamide adenine dinucleotide phosphate ⇌ L-Aspartate 4-semialdehyde + H+ + Nicotinamide adenine dinucleotide phosphate - reduced | cytosol | 1.1.1.3 | WP_076523406.1 | -
Dihydrodipicolinate synthase | L-Aspartate 4-semialdehyde + Pyruvate → 2,3-Dihydrodipicolinate + H+ + 2 H2O | cytosol | - | WP_076522676.1 or WP_076524052.1 or WP_076526363.1 | -
Dihydrodipicolinate reductase (NADPH) | 2,3-Dihydrodipicolinate + H+ + Nicotinamide adenine dinucleotide phosphate - reduced → Nicotinamide adenine dinucleotide phosphate + 2,3,4,5-Tetrahydrodipicolinate | cytosol | 1.3.1.26 | WP_076522413.1 | -
Tetrahydrodipicolinate succinylase | H2O + Succinyl-CoA + 2,3,4,5-Tetrahydrodipicolinate → Coenzyme A + N-Succinyl-2-L-amino-6-oxoheptanedioate | cytosol | 2.3.1.117 | WP_076528028.1 | -
Succinyldiaminopimelate transaminase | 2-Oxoglutarate + N-Succinyl-LL-2,6-diaminoheptanedioate ⇌ L-Glutamate + N-Succinyl-2-L-amino-6-oxoheptanedioate | cytosol | 2.6.1.17 | WP_076522751.1 or WP_076527347.1 | -
Homoserine kinase | ATP + L-Homoserine → ADP + H+ + O-Phospho-L-homoserine | cytosol | 2.7.1.39 | WP_076528616.1 | -
Threonine synthase | H2O + O-Phospho-L-homoserine → Phosphate + L-Threonine | cytosol | 4.2.3.1 | WP_076524737.1 | -
Succinyl-diaminopimelate desuccinylase | H2O + N-Succinyl-LL-2,6-diaminoheptanedioate → LL-2,6-Diaminoheptanedioate + Succinate | cytosol | 3.5.1.18 | WP_076523676.1 or WP_076526748.1 | -
Diaminopimelate epimerase | LL-2,6-Diaminoheptanedioate ⇌ Meso-2,6-Diaminoheptanedioate | cytosol | 5.1.1.7 | WP_076527218.1 | -
Diaminopimelate decarboxylase | Meso-2,6-Diaminoheptanedioate + H+ → CO2 + L-Lysine | cytosol | 4.1.1.20 | WP_076527331.1 | -

Subsystem: Threonine and Lysine Metabolism